Citrate cycle (TCA cycle) - Heyndrickxia coagulans 2-6
KEGG pathway bck00020
Organism: Heyndrickxia coagulans 2-6 (Prokaryotes > Bacteria > Bacilli > Heyndrickxia)
The steps and any description are KEGG's general ones. This genome's genes are matched to them by orthology.
Class: Metabolism > Carbohydrate metabolism

The citrate cycle (TCA cycle, Krebs cycle) is an important aerobic pathway for the final steps of the oxidation of carbohydrates and fatty acids. The cycle starts with acetyl-CoA, the activated form of acetate, derived from glycolysis and pyruvate oxidation for carbohydrates and from beta oxidation of fatty acids. The two-carbon acetyl group in acetyl-CoA is transferred to the four-carbon compound of oxaloacetate to form the six-carbon compound of citrate. In a series of reactions two carbons in citrate are oxidized to CO2 and the reaction pathway supplies NADH for use in the oxidative phosphorylation and other metabolic processes. The pathway also supplies important precursor metabolites including 2-oxoglutarate. At the end of the cycle the remaining four-carbon part is transformed back to oxaloacetate. According to the genome sequence data, many organisms seem to lack genes for the full cycle, but contain genes for specific segments.

Citrate cycle (TCA cycle, Krebs cycle) (module M00009, complete in this genome)
Step 1: Acetyl-CoA + Oxaloacetate <=> Citrate. Citrate + CoA <=> Acetyl-CoA + H2O + Oxaloacetate (R00351, EC 2.3.3.1, 2.3.3.5). Catalysed by citrate synthase: mmgD (BCO26_0545); 2-methylcitrate synthase: BCO26_1964.
Step 2: Citrate <=> Isocitrate. Citrate <=> cis-Aconitate + H2O (R01325, EC 4.2.1.3). Catalysed by aconitate hydratase A / 2-methylisocitrate dehydratase: citB (BCO26_1352). Then: Isocitrate <=> cis-Aconitate + H2O (R01900, EC 4.2.1.3). Catalysed by aconitate hydratase A / 2-methylisocitrate dehydratase: citB. Alternatively: Citrate <=> Isocitrate (R01324, EC 4.2.1.3). Catalysed by aconitate hydratase A / 2-methylisocitrate dehydratase: citB.
Step 3: Isocitrate => 2-Oxoglutarate. Isocitrate + NADP+ <=> Oxalosuccinate + NADPH + H+ (R01899, EC 1.1.1.42). Catalysed by isocitrate dehydrogenase: BCO26_1963. Then: Oxalosuccinate <=> 2-Oxoglutarate + CO2 (R00268, EC 1.1.1.42). Catalysed by isocitrate dehydrogenase: BCO26_1963. Alternatively: Isocitrate + NADP+ <=> 2-Oxoglutarate + CO2 + NADPH + H+ (R00267, EC 1.1.1.42). Catalysed by isocitrate dehydrogenase: BCO26_1963.
Step 4: 2-Oxoglutarate + Enzyme N6-(lipoyl)lysine => [Dihydrolipoyllysine-residue succinyltransferase] S-succinyldihydrolipoyllysine. 2-Oxoglutarate + Thiamin diphosphate <=> 3-Carboxy-1-hydroxypropyl-ThPP + CO2 (R00621, EC 1.2.4.2). Catalysed by 2-oxoglutarate dehydrogenase E1 component: BCO26_1275. Then: 3-Carboxy-1-hydroxypropyl-ThPP + Enzyme N6-(lipoyl)lysine <=> [Dihydrolipoyllysine-residue succinyltransferase] S-succinyldihydrolipoyllysine + Thiamin diphosphate (R03316, EC 1.2.4.2). Catalysed by 2-oxoglutarate dehydrogenase E1 component: BCO26_1275. Alternatively: 2-Oxoglutarate + Enzyme N6-(lipoyl)lysine <=> [Dihydrolipoyllysine-residue succinyltransferase] S-succinyldihydrolipoyllysine + CO2 (R01700, EC 1.2.4.2). Catalysed by 2-oxoglutarate dehydrogenase E1 component: BCO26_1275.
Step 5: [Dihydrolipoyllysine-residue succinyltransferase] S-succinyldihydrolipoyllysine <=> Succinyl-CoA + Enzyme N6-(dihydrolipoyl)lysine. Succinyl-CoA + Enzyme N6-(dihydrolipoyl)lysine <=> CoA + [Dihydrolipoyllysine-residue succinyltransferase] S-succinyldihydrolipoyllysine (R02570, EC 2.3.1.61). Catalysed by 2-oxoglutarate dehydrogenase E2 component (dihydrolipoamide succinyltransferase): BCO26_1276.
Step 6: Enzyme N6-(dihydrolipoyl)lysine <=> Enzyme N6-(lipoyl)lysine. Enzyme N6-(dihydrolipoyl)lysine + NAD+ <=> Enzyme N6-(lipoyl)lysine + NADH + H+ (R07618, EC 1.8.1.4). Catalysed by dihydrolipoyl dehydrogenase: pdhD (BCO26_0965), acoL (BCO26_1409), BCO26_1640.
Step 7: Succinyl-CoA <=> Succinate. ATP + Succinate + CoA <=> ADP + Orthophosphate + Succinyl-CoA (R00405, EC 6.2.1.5). Catalysed by succinyl-CoA synthetase alpha subunit: sucD (BCO26_1118); succinyl-CoA synthetase beta subunit: sucC (BCO26_1117).
Step 8: Succinate <=> Fumarate. Quinone + Succinate <=> Hydroquinone + Fumarate (R02164, EC 1.3.5.1). Catalysed by succinate dehydrogenase flavoprotein subunit: sdhA (BCO26_1911); succinate dehydrogenase iron-sulfur subunit: BCO26_1910; succinate dehydrogenase cytochrome b subunit: sdhC (BCO26_1913).
Step 9: Fumarate <=> (S)-Malate. (S)-Malate <=> Fumarate + H2O (R01082, EC 4.2.1.2). Catalysed by fumarate hydratase, class II: fumC (BCO26_0741).
Step 10: (S)-Malate => Oxaloacetate. (S)-Malate + NAD+ <=> Oxaloacetate + NADH + H+ (R00342, EC 1.1.1.37). Catalysed by malate dehydrogenase: BCO26_1962. Alternatively: (S)-Malate + Quinone <=> Oxaloacetate + Hydroquinone (R00361, EC 1.1.5.4). Catalysed by malate dehydrogenase (quinone): BCO26_2932.

Pyruvate oxidation, pyruvate => acetyl-CoA (module M00307, complete in this genome)
Step 1: Pyruvate + Thiamin diphosphate => 2-(alpha-Hydroxyethyl)thiamine diphosphate. Pyruvate + Thiamin diphosphate <=> 2-(alpha-Hydroxyethyl)thiamine diphosphate + CO2 (R00014, EC 1.2.4.1). Catalysed by pyruvate dehydrogenase E1 component subunit alpha: BCO26_0962; pyruvate dehydrogenase E1 component subunit beta: BCO26_0963.
Step 2: 2-(alpha-Hydroxyethyl)thiamine diphosphate + Enzyme N6-(lipoyl)lysine <=> [Dihydrolipoyllysine-residue acetyltransferase] S-acetyldihydrolipoyllysine + Thiamin diphosphate (R03270, EC 1.2.4.1). Catalysed by pyruvate dehydrogenase E1 component subunit alpha: BCO26_0962; pyruvate dehydrogenase E1 component subunit beta: BCO26_0963.
Step 3: [Dihydrolipoyllysine-residue acetyltransferase] S-acetyldihydrolipoyllysine <=> Acetyl-CoA + Enzyme N6-(dihydrolipoyl)lysine. Acetyl-CoA + Enzyme N6-(dihydrolipoyl)lysine <=> CoA + [Dihydrolipoyllysine-residue acetyltransferase] S-acetyldihydrolipoyllysine (R02569, EC 2.3.1.12). Catalysed by pyruvate dehydrogenase E2 component (dihydrolipoyllysine-residue acetyltransferase): pdhC (BCO26_0964), acoC (BCO26_1408).
  Alternative to steps 1-3: Pyruvate => Acetyl-CoA. Pyruvate + CoA + NAD+ <=> Acetyl-CoA + CO2 + NADH + H+ (R00209, EC 1.2.1.104). Catalysed by pyruvate dehydrogenase E1 component subunit alpha: BCO26_0962; pyruvate dehydrogenase E1 component subunit beta: BCO26_0963; dihydrolipoyl dehydrogenase: pdhD, acoL, BCO26_1640; pyruvate dehydrogenase E2 component (dihydrolipoyllysine-residue acetyltransferase): pdhC, acoC.
Step 4: Enzyme N6-(dihydrolipoyl)lysine <=> Enzyme N6-(lipoyl)lysine. Reaction R07618 (pdhD, acoL, BCO26_1640), as in step 6 of module M00009.

Further reactions
  Oxaloacetate => Phosphoenolpyruvate. ATP + Oxaloacetate <=> ADP + Phosphoenolpyruvate + CO2 (R00341, EC 4.1.1.49). Catalysed by phosphoenolpyruvate carboxykinase (ATP): BCO26_2067.

Compounds on the reference map, across all species
Pyruvate; Acetyl-CoA; 2-Oxoglutarate; Oxaloacetate; Succinate; Thiamin diphosphate; Phosphoenolpyruvate; Succinyl-CoA; Fumarate; (S)-Malate; Citrate; Isocitrate; cis-Aconitate; 2-(alpha-Hydroxyethyl)thiamine diphosphate; Oxalosuccinate; 3-Carboxy-1-hydroxypropyl-ThPP; Enzyme N6-(lipoyl)lysine; Enzyme N6-(dihydrolipoyl)lysine; [Dihydrolipoyllysine-residue succinyltransferase] S-succinyldihydrolipoyllysine; [Dihydrolipoyllysine-residue acetyltransferase] S-acetyldihydrolipoyllysine

Modules complete in this genome
  Citrate cycle, first carbon oxidation, oxaloacetate => 2-oxoglutarate (M00010)
  Citrate cycle, second carbon oxidation, 2-oxoglutarate => oxaloacetate (M00011)
  Gluconeogenesis, oxaloacetate => fructose-6P (M00003)
  Citrate cycle (TCA cycle, Krebs cycle) (M00009)
  Pyruvate oxidation, pyruvate => acetyl-CoA (M00307)
  Methylcitrate cycle (M00982)

Related pathways
  Glycolysis / Gluconeogenesis; Ascorbate and aldarate metabolism; Fatty acid biosynthesis; Fatty acid degradation; Oxidative phosphorylation; Arginine biosynthesis; Alanine, aspartate and glutamate metabolism; Valine, leucine and isoleucine degradation; Tyrosine metabolism; D-Amino acid metabolism; Glyoxylate and dicarboxylate metabolism
